DUMP biosynthesis in Amazona guildingii

Class: Pyrimidine metabolism. Proteins placed by automatic annotation (unreviewed entries).

Sub-pathway: dUMP from dCTP (dUTP route)
Step 2 of 2: dUTP diphosphatase (EC 3.6.1.23). Genes: Dut (AMAGUI_R09638, A0A7L0MM43)
  dUTP + H2O = dUMP + diphosphate + H(+) [RHEA:10248]
